Putrescine biosynthesis II

Organism: Salvia hispanica
Source: Plant Reactome R-SHI-1119304; GO: obsolete putrescine biosynthetic process from arginine (GO:0033388)

Inferred computationally, by protein orthology, from the curated rice pathway; names of forms and residue numbers follow that pathway's proteins.

Parent pathway: Amine and polyamine biosynthesis

Steps in order:

Reaction 1: Arginine decarboxylase
Reaction: L-Arg => CO2 + AGM
Compartment: cytosol
Catalyst: g43986, arginine decarboxylase activity (EC 4.1.1.19)
Where:
  L-Arg = L-argininium(1+)
  AGM = agmatinium(2+)
Next: step 2

Reaction 2: Agmatine deiminase
Reaction: AGM + H2O => NH3 + N-Carbamoylputrescine
Compartment: cytosol
Catalyst: Homologues of agmatine deiminase (LOC_OS04G39210.1), agmatine deiminase activity (EC 3.5.3.12)
Where:
  Homologues of agmatine deiminase (LOC_OS04G39210.1) = any of g23639, g14742
Next: step 3

Reaction 3: N-carbamoylputrescine amidase
Reaction: N-Carbamoylputrescine + H2O => Putrescine + CO2 + NH3
Compartment: cytosol
Catalyst: g12429, N-carbamoylputrescine amidase activity (EC 3.5.1.53)
Where:
  Putrescine = 1,4-butanediammonium
Leads on, in another pathway, to: Spermidine synthase (in Spermidine biosynthesis)

Members (4): g12429, g14742, g23639, g43986